(R)-mevalonate biosynthesis in Xylona heveae TC161

Class: Metabolic intermediate biosynthesis. Proteins placed by automatic annotation (unreviewed entries).

Sub-pathway: (R)-mevalonate from acetyl-CoA
Step 3 of 3: hydroxymethylglutaryl-CoA reductase (NADPH) (EC 1.1.1.34). Genes: L228DRAFT_208559 (A0A165I5L8)
  (R)-mevalonate + 2 NADP(+) + CoA = (3S)-3-hydroxy-3-methylglutaryl-CoA + 2 NADPH + 2 H(+) [RHEA:15989]
